Gut microbiome atlas model msp_1993: Phenylalanine, tyrosine and tryptophan biosynthesis
Organism: unclassified Clostridiales 5 (metagenomic species pangenome msp_1993)
13 reactions.
The model file names no subsystems; reactions are grouped by the subsystem or pathway that their identifiers have in BiGG, VMH, KEGG or MetaCyc, so a group may be only a fragment of its pathway.

1. L-Serine hydro-lyase (adding indoleglycerol-phosphate) (rxn00474), EC 4.2.1.20
   L-Serine + indol -> H2O + L-Tryptophan  (cytosol)

2. L-Arogenate hydro-lyase (decarboxylating) (rxn00490), EC 4.2.1.51, 4.2.1.91
   H+ + Pretyrosine -> H2O + CO2 + L-Phenylalanine  (cytosol)

3. Phosphoenolpyruvate:D-erythrose-4-phosphate (rxn01332), EC 2.5.1.54, 4.1.2.15
   H2O + Phosphoenolpyruvate + D-Erythrose4-phosphate -> Phosphate + H+ + DAHP  (cytosol)

4. 2-Dehydro-3-deoxy-D-arabino-heptonate 7-phosphate phosphate-lyase (rxn02212), EC 4.2.3.4, 4.6.1.3
   DAHP -> Phosphate + H+ + 5-Dehydroquinate  (cytosol)

5. 3-Dehydroquinate hydro-lyase (rxn02213), EC 4.2.1.10
   5-Dehydroquinate -> H2O + 3-Dehydroshikimate  (cytosol)

6. Shikimate:NADP+ 5-oxidoreductase (rxn01740), EC 1.1.1.25, 1.1.1.282
   NADP + Shikimate <-> NADPH + H+ + 3-Dehydroshikimate  (cytosol)

7. (1S,2R)-1-C-(indol-3-yl)glycerol 3-phosphate (rxn01682), EC 4.1.2.8, 4.2.1.20
   Glyceraldehyde3-phosphate + indol -> Indoleglycerol phosphate  (cytosol)

8. ATP:shikimate 3-phosphotransferase (rxn01739), EC 2.7.1.71
   ATP + Shikimate -> ADP + 3-phosphoshikimate  (cytosol)

9. Phosphoenolpyruvate:3-phosphoshikimate (rxn02476), EC 2.5.1.19
   Phosphoenolpyruvate + 3-phosphoshikimate <-> Phosphate + H+ + 5-O--1-Carboxyvinyl-3-phosphoshikimate  (cytosol)

10. 5-O-(1-Carboxyvinyl)-3-phosphoshikimate phosphate-lyase (rxn01255), EC 4.2.3.5
   5-O--1-Carboxyvinyl-3-phosphoshikimate -> Phosphate + H+ + Chorismate  (cytosol)

11. Chorismate pyruvatemutase (rxn01256), EC 5.4.99.5
   Chorismate -> Prephenate  (cytosol)

12. Prephenate hydro-lyase (decarboxylating) (rxn01000), EC 4.2.1.51, 4.2.1.91
   H+ + Prephenate -> H2O + CO2 + Phenylpyruvate  (cytosol)

13. Prephenate:NAD+ oxidoreductase(decarboxylating) (rxn01268), EC 1.3.1.12, 1.3.1.43, 1.3.1.52
   NAD + Prephenate -> NADH + CO2 + p-hydroxyphenylpyruvate  (cytosol)